# Bacterial secretion system - Pandoraea pnomenusa RB38
KEGG pathway ppno03070
Organism: Pandoraea pnomenusa RB38 (Prokaryotes > Bacteria > Betaproteobacteria > Pandoraea)
Genes are placed on KEGG's reference pathway by orthology. The organism may not use every step.
Class: Environmental Information Processing > Membrane transport

Gram-negative bacteria secrete a wide range of proteins whose functions include biogenesis of organelles, such as pilli and flagella, nutrient acquisition, virulence, and efflux of drugs and other toxins. Six distinct secretion systems have been shown to mediate protein export through the inner and outer membranes of Gram-negative bacteria. These pathways are highly conserved throughout the Gram-negative bacterial species. In Gram-positive bacteria, secreted proteins are commonly translocated across the single membrane by the Sec pathway or the two-arginine (Tat) pathway.

## Genes
  DA70_12115: hypothetical protein [K03221]
  DA70_15540: hypothetical protein [K03221]
  DA70_12070: hypothetical protein [K03219]
  DA70_12100: hypothetical protein [K03222]
  ssaR (DA70_12025): EscR/YscR/HrcR family type III secretion system export apparatus protein [K03226]
  DA70_12020: EscS/YscS/HrcS family type III secretion system export apparatus protein [K03227]
  DA70_12015: EscT/YscT/HrcT family type III secretion system export apparatus protein [K03228]
  DA70_12050: EscV/YscV/HrcV family type III secretion system export apparatus protein [K03230]
  DA70_15495: EscV/YscV/HrcV family type III secretion system export apparatus protein [K03230]
  DA70_12045: EscN/YscN/HrcN family type III secretion system ATPase [K03224; EC 7.4.2.8]
  DA70_15475: hypothetical protein [K03225]
  DA70_14755: hypothetical protein [K02453]
  DA70_14725: hypothetical protein [K02455]
  DA70_14715: type II secretion system protein GspG [K02456]
  DA70_14760: general secretion pathway protein GspG [K02456]
  DA70_14765: type II secretion system protein G [K02456]
  DA70_14730: type II secretion system protein E [K02454; EC 7.4.2.8]
  DA70_11975: preprotein translocase subunit SecD [K03072]
  DA70_11980: preprotein translocase subunit SecF [K03074]
  DA70_17700: preprotein translocase subunit SecE [K03073]
  DA70_07035: preprotein translocase subunit SecG [K03075]
  secY (DA70_17960): preprotein translocase subunit SecY [K03076]
  DA70_11970: preprotein translocase subunit YajC [K03210]
  DA70_16295: membrane protein insertase YidC [K03217]
  secA (DA70_19035): preprotein translocase subunit SecA [K03070; EC 7.4.2.8]
  DA70_13700: signal recognition particle-docking protein FtsY [K03110]
  DA70_13890: protein-export chaperone SecB [K03071]
  DA70_19175: signal recognition particle protein [K03106; EC 3.6.5.4]
  DA70_18300: preprotein translocase subunit TatA [K03116]
  tatB (DA70_18305): preprotein translocase [K03117]
  DA70_18310: twin-arginine protein translocation system subunit TatC [K03118]
